XMP biosynthesis via salvage pathway in Palleronia salina

Class: Purine metabolism. Proteins placed by automatic annotation (unreviewed entries).

Sub-pathway: XMP from xanthine
Step 1 of 1: xanthine phosphoribosyltransferase (EC 2.4.2.22); hypoxanthine phosphoribosyltransferase (EC 2.4.2.8). Genes: gpt (SAMN04488012_101122, A0A1M6AH46)
  XMP + diphosphate = xanthine + 5-phospho-alpha-D-ribose 1-diphosphate [RHEA:10800]
  IMP + diphosphate = hypoxanthine + 5-phospho-alpha-D-ribose 1-diphosphate [RHEA:17973]
  GMP + diphosphate = guanine + 5-phospho-alpha-D-ribose 1-diphosphate [RHEA:25424]
